EMBL GEMs Paenibacillus popilliae ATCC 14706: Exchange and demand reactions
Organism: Paenibacillus popilliae ATCC 14706
134 reactions.

Boundary reactions, extracellular space, both ways: D-Glucose; H2O; Meso-2,6-Diaminoheptanedioate; H+; 2-Oxobutanoate; D-Glycerate 2-phosphate; L-Leucine; 3'-AMP; 3'-cmp; 3'-GMP; 3-Methylbutanoic acid; 3-Phospho-D-glycerate; 3'-UMP; L-Alanine; Chloride; L-alanine-D-glutamate-meso-2,6-diaminoheptanedioate-D-alanine; 5-Methylthio-D-ribose; L-Arabinose; L Arabinitol; 4-Aminobutanoate; Acetaldehyde; N-Acetyl-D-glucosamine; Acetate; Choline; Phosphate; Ammonium; Adenine; D-Alanyl-D-alanine; L-Cysteine; D-Alanine; L-Glutamine; L-Serine; L-Threonine; L-Arginine; Cys-Gly; N-Acetyl-D-glucosamine(anhydrous)N-Acetylmuramic acid; D Arabinose; Fe3+; L-Lysine; Ornithine; Potassium; Cellobiose; Methanol; Alpha Methyl D glucoside; Beta Methylglucoside; Butyrate (n-C4:0); Calcium; 1,5-Diaminopentane; Catechol; Choline sulfate; Citrate; Magnesium; Mn2+; Co2+; Zinc; Succinate; Formate; Oxalate; CO2; Cu2+; O2; L-Glutamate; Cytidine; Deoxycytidine; Dihydroxyacetone; D-Galacturonate; Ethanolamine; Ethanol; H2; Fe2+; Folate; D-Fructose; Galactitol; D-Glucosamine; D-Glucuronate; D-Glutamate; Glycerol 3-phosphate; Glycine betaine; Glycolate; Glycerol; Guanine; Hydrogen sulfide; Protoheme; L-Histidine; 4-Hydroxyphenylacetate; Hypoxanthine; L-Isoleucine; L-alanine-L-glutamate; Maltoheptaose; Mannotetraose; Two linked disacharide pentapeptide murein units (uncrosslinked, middle of chain); Two disacharide linked murein units, pentapeptide crosslinked tetrapeptide (A2pm->D-ala) (middle of chain); Two disacharide linked murein units, pentapeptide corsslinked tripeptide (A2pm->A2pm) (middle of chain); Three linked disacharide pentapeptide murein units (uncrosslinked, middle of chain); Three disacharide linked murein units (pentapeptide crosslinked tetrapeptide (A2pm->D-ala) tetrapeptide corsslinked tetrapeptide (A2pm->D-ala)) (middle of chain); Two disacharide linked murein units, tetrapeptide corsslinked tetrapeptide (A2pm->D-ala) (middle of chain); Three disacharide linked murein units (tetrapeptide crosslinked tetrapeptide (A2pm->D-ala) & tetrapeptide corsslinked tetrapeptide (A2pm->D-ala)) (middle of chain); Two linked disacharide pentapeptide and tetrapeptide murein units (uncrosslinked, middle of chain); Two linked disacharide tetrapeptide murein units (uncrosslinked, middle of chain); Two linked disacharide tetrapeptide and tripeptide murein units (uncrosslinked, middle of chain); Two linked disacharide pentapeptide and tripeptide murein units (uncrosslinked, middle of chain); Melibiose; L-Methionine; Undecaprenyl-diphospho-N-acetylmuramoyl-(N-acetylglucosamine)-L-ala-D-glu-meso-2,6-diaminopimeloyl-D-ala-D-ala; Undecaprenyl diphosphate; Nitrite; Nitrate; Nitric oxide; Uridine; Undecaprenyl diphosphate galactose-rhamnose-mannose-abequose-acetyl; Phosphoenolpyruvate; Propionate (n-C3:0); Phenylpropanoate; O-Phospho-L-serine; Putrescine; Pyruvate; Sulfate; Urate; L-Valine; Ribitol; Spermidine; Urea; D-Ribose; D-Sorbitol; Sulfur; Thymidine; Toluene; Trehalose; Undecaprenyl phosphate; Uracil; Xanthine.

Boundary reactions, cytosol, leaves the system: 4-Hydroxy-benzyl alcohol; 5'-deoxyribose; Lipoate (protein bound).